Fxr1
Organism: Mus musculus (translated from human by orthology)
Evidence: text mining, prediction, high-throughput screens or automatic expansion of pathway diagrams; not curated as such by hand
Identifier: Q61584
Protein name: RNA-binding protein FXR1

Text-mined or predicted regulation:
1. Egf (Pro-epidermal growth factor) acts on Fxr1 [BEL-Large-Corpus; PMID 17081983]
2. Insr (Insulin receptor) acts on Fxr1 [NetworKIN; PMID 17570479]
3. Transcription factors without a cited paper, each regulates transcription of Fxr1: Ctcf, E2f1, Esr1, Ets1, Foxa1, Gata3, Runx1, Tfap2c [PAZAR, DoRothEA confidence D]; Esr2, Glyr1 [ReMap, DoRothEA confidence D]
4. Phosphorylation at Ser403 by Egf [BEL-Large-Corpus; PMID 17081983]